Organism: Parabacteroides chinchillae. Proteins placed by automatic annotation (unreviewed entries).

Sub-pathway: GDP-L-fucose from GDP-alpha-D-mannose
Step 2 of 2: GDP-L-fucose synthase (EC 1.1.1.271). Genes: fcl (SAMN05444001_10723, A0A8G2BVV7)
  GDP-beta-L-fucose + NADP(+) = GDP-4-dehydro-alpha-D-rhamnose + NADPH + H(+) [RHEA:18885]

Pathway: GDP-L-fucose biosynthesis via de novo pathway (nucleotide-sugar biosynthesis) in Parabacteroides chinchillae.
